A KEGG organism pathway
Organism: Abyssogena phaseoliformis symbiont (Prokaryotes > Bacteria > other Gammaproteobacteria > unclassified Gammaproteobacteria)
Derived from the reference map by orthology, which does not show that the pathway is active here.

Reaction sequence 1:
1) Oxaloacetate + Acetyl-CoA <=> Citrate. Citrate + CoA <=> Acetyl-CoA + H2O + Oxaloacetate (R00351, EC 2.3.3.1, 2.3.3.5). Catalysed by citrate synthase: gltA (CVPH_1547).
2) Citrate <=> Isocitrate. Citrate <=> cis-Aconitate + H2O (R01325, EC 4.2.1.3). Catalysed by aconitate hydratase 2 / 2-methylisocitrate dehydratase: acnB (CVPH_1214). Then: Isocitrate <=> cis-Aconitate + H2O (R01900, EC 4.2.1.3). Catalysed by aconitate hydratase 2 / 2-methylisocitrate dehydratase: acnB. Alternatively: Citrate <=> Isocitrate (R01324, EC 4.2.1.3). Catalysed by aconitate hydratase 2 / 2-methylisocitrate dehydratase: acnB.
3) Isocitrate => 2-Oxoglutarate. Isocitrate + NADP+ <=> Oxalosuccinate + NADPH + H+ (R01899, EC 1.1.1.42). Catalysed by isocitrate dehydrogenase: icd (CVPH_0384). Then: Oxalosuccinate <=> 2-Oxoglutarate + CO2 (R00268, EC 1.1.1.42). Catalysed by isocitrate dehydrogenase: icd. Alternatively: Isocitrate + NADP+ <=> 2-Oxoglutarate + CO2 + NADPH + H+ (R00267, EC 1.1.1.42). Catalysed by isocitrate dehydrogenase: icd.

Reaction sequence 2:
1) Pyruvate + Thiamin diphosphate => 2-(alpha-Hydroxyethyl)thiamine diphosphate. Pyruvate + Thiamin diphosphate <=> 2-(alpha-Hydroxyethyl)thiamine diphosphate + CO2 (R00014, EC 1.2.4.1). Catalysed by pyruvate dehydrogenase E1 component: aceE (CVPH_0435).
2) 2-(alpha-Hydroxyethyl)thiamine diphosphate + Enzyme N6-(lipoyl)lysine <=> [Dihydrolipoyllysine-residue acetyltransferase] S-acetyldihydrolipoyllysine + Thiamin diphosphate (R03270, EC 1.2.4.1). Catalysed by pyruvate dehydrogenase E1 component: aceE.
3) [Dihydrolipoyllysine-residue acetyltransferase] S-acetyldihydrolipoyllysine <=> Acetyl-CoA + Enzyme N6-(dihydrolipoyl)lysine. Acetyl-CoA + Enzyme N6-(dihydrolipoyl)lysine <=> CoA + [Dihydrolipoyllysine-residue acetyltransferase] S-acetyldihydrolipoyllysine (R02569, EC 2.3.1.12). Catalysed by pyruvate dehydrogenase E2 component (dihydrolipoyllysine-residue acetyltransferase): aceF (CVPH_1171).
* Alternative to steps 1-3: Pyruvate => Acetyl-CoA. Pyruvate + CoA + NAD+ <=> Acetyl-CoA + CO2 + NADH + H+ (R00209, EC 1.2.1.104). Catalysed by pyruvate dehydrogenase E1 component: aceE; dihydrolipoyl dehydrogenase: lpdA (CVPH_1172); pyruvate dehydrogenase E2 component (dihydrolipoyllysine-residue acetyltransferase): aceF.
4) Enzyme N6-(dihydrolipoyl)lysine <=> Enzyme N6-(lipoyl)lysine. Enzyme N6-(dihydrolipoyl)lysine + NAD+ <=> Enzyme N6-(lipoyl)lysine + NADH + H+ (R07618, EC 1.8.1.4). Catalysed by dihydrolipoyl dehydrogenase: lpdA.

Reaction sequence 3 (genes listed for only part of it):
1) Acetyl-CoA + Oxaloacetate <=> Citrate. Reaction R00351 (gltA), as in step 1 of reaction sequence 1.
2) Citrate <=> Isocitrate. Reaction R01325 (acnB), as in step 2 of reaction sequence 1. Then: Reaction R01900 (acnB), as in step 2 of reaction sequence 1. Alternatively: Reaction R01324 (acnB), as in step 2 of reaction sequence 1.
3) Isocitrate => 2-Oxoglutarate. Reaction R01899 (icd), as in step 3 of reaction sequence 1. Then: Reaction R00268 (icd), as in step 3 of reaction sequence 1. Alternatively: Reaction R00267 (icd), as in step 3 of reaction sequence 1.
4) 2-Oxoglutarate + Enzyme N6-(lipoyl)lysine => [Dihydrolipoyllysine-residue succinyltransferase] S-succinyldihydrolipoyllysine. Reaction R00621 then R03316 or R01700. No gene is listed for this step.
5) [Dihydrolipoyllysine-residue succinyltransferase] S-succinyldihydrolipoyllysine <=> Succinyl-CoA + Enzyme N6-(dihydrolipoyl)lysine. Reaction R02570. No gene is listed for this step.
6) Enzyme N6-(dihydrolipoyl)lysine <=> Enzyme N6-(lipoyl)lysine. Reaction R07618 (lpdA), as in step 4 of reaction sequence 2.
7) Succinyl-CoA <=> Succinate. ATP + Succinate + CoA <=> ADP + Orthophosphate + Succinyl-CoA (R00405, EC 6.2.1.5). Catalysed by succinyl-CoA synthetase alpha subunit: sucD (CVPH_1278); succinyl-CoA synthetase beta subunit: sucC (CVPH_1277).
8) Succinate <=> Fumarate. Reaction R02164. No gene is listed for this step.
9) Fumarate <=> (S)-Malate. (S)-Malate <=> Fumarate + H2O (R01082, EC 4.2.1.2). Catalysed by fumarate hydratase, class I: fumB (CVPH_0962).
10) (S)-Malate => Oxaloacetate. Reaction R00342 or R00361. No gene is listed for this step.

The pathway described above: Citrate cycle (TCA cycle) - Abyssogena phaseoliformis symbiont
KEGG pathway aphf00020
Class: Metabolism > Carbohydrate metabolism

The citrate cycle (TCA cycle, Krebs cycle) is an important aerobic pathway for the final steps of the oxidation of carbohydrates and fatty acids. The cycle starts with acetyl-CoA, the activated form of acetate, derived from glycolysis and pyruvate oxidation for carbohydrates and from beta oxidation of fatty acids. The two-carbon acetyl group in acetyl-CoA is transferred to the four-carbon compound of oxaloacetate to form the six-carbon compound of citrate. In a series of reactions two carbons in citrate are oxidized to CO2 and the reaction pathway supplies NADH for use in the oxidative phosphorylation and other metabolic processes. The pathway also supplies important precursor metabolites including 2-oxoglutarate. At the end of the cycle the remaining four-carbon part is transformed back to oxaloacetate. According to the genome sequence data, many organisms seem to lack genes for the full cycle, but contain genes for specific segments.

Modules complete in this genome:
* Citrate cycle, first carbon oxidation, oxaloacetate => 2-oxoglutarate (M00010)
* Pyruvate oxidation, pyruvate => acetyl-CoA (M00307)
